Tetrahydrofolate interconversion in Acinetobacter pittii PHEA-2

Class: One-carbon metabolism. Proteins placed by automatic annotation (unreviewed entries).

Member: glycine hydroxymethyltransferase (EC 2.1.2.1). Genes: glyA (BDGL_001800, F0KJ59)
  (6R)-5,10-methylene-5,6,7,8-tetrahydrofolate + glycine + H2O = (6S)-5,6,7,8-tetrahydrofolate + L-serine [RHEA:15481]
Member: methylenetetrahydrofolate reductase (NADH) (EC 1.5.1.54); methylenetetrahydrofolate reductase [NAD(P)H] (EC 1.5.1.20). Genes: metF (BDGL_001828, F0KJ87), met13 (BDGL_001239, F0KPQ5)
  (6S)-5-methyl-5,6,7,8-tetrahydrofolate + NAD(+) = (6R)-5,10-methylene-5,6,7,8-tetrahydrofolate + NADH + H(+) [RHEA:19821]
Member: methenyltetrahydrofolate cyclohydrolase (EC 3.5.4.9); methylenetetrahydrofolate dehydrogenase (NADP(+)) (EC 1.5.1.5). Genes: folD (BDGL_002117, F0KLU9)
  (6R)-5,10-methenyltetrahydrofolate + H2O = (6R)-10-formyltetrahydrofolate + H(+) [RHEA:23700]
  (6R)-5,10-methylene-5,6,7,8-tetrahydrofolate + NADP(+) = (6R)-5,10-methenyltetrahydrofolate + NADPH [RHEA:22812]
